One subsystem of Path2Models BMID000000142840, a genome-scale metabolic model of Puccinia graminis f. sp. tritici (strain CRL 75-36-700-3 / race SCCL): 3 reactions and 1 gene.
The model assigns no subsystems; reactions are grouped by the KEGG pathway of their KEGG reaction, so a group may be only a fragment of its pathway. Arrows are two-way because the pipeline did not curate directions.

1. L-Valine:2-oxoglutarate aminotransferase, EC 2.6.1.42, 2.6.1.6
   3-methyl-2-oxobutanoate + L-glutamate <=> L-valine zwitterion + 2-oxoglutarate  (intracellular)
   Genes: PGTG_12292

2. L-Isoleucine:2-oxoglutarate aminotransferase, EC 2.6.1.42, 2.6.1.67
   2-oxoglutarate + L-isoleucine zwitterion <=> (S)-3-methyl-2-oxovalerate + L-glutamate  (intracellular)
   Genes: PGTG_12292

3. L-Leucine:2-oxoglutarate aminotransferase, EC 2.6.1.42, 2.6.1.6, 2.6.1.67
   4-methyl-2-oxopentanoate + L-glutamate <=> L-leucine zwitterion + 2-oxoglutarate  (intracellular)
   Genes: PGTG_12292

Subsystem: Glucosinolate biosynthesis